Photosystem I in Cytophaga hutchinsonii ATCC 33406

Genome GCF_000014145.1 (Bacteroidota); 1 of 17 orthologous groups present.

- Ycf3, Photosystem I assembly protein Ycf3, contains TPR repeats (COG5713): CHU_RS09345 (WP_011585292.1, 237 aa), CHU_RS13080 (WP_011586049.1, 314 aa)
Not found in this genome: PsaA (COG5701), PsaB (COG5702), PsaC (COG5703), PsaD (COG5704), PsaE (COG5705), PsaF (COG5706), PsaI (COG5707), PsaJ (COG5708), PsaK (COG5709), PsaL (COG5710), PsaM (COG5711), Ycf4 (COG5712), Ycf37 (COG5714), Ycf33 (COG5715), LHCA5 (COG5743), PsaX (COG5745)
